Cellular respiration > tricarboxylic acid cycle > 2-oxoglutarate dehydrogenase complex > component E2
Dioscorea dumetorum, MapMan bin assignment (PLAZA 5.0)

Identifier: 2.3.4.2
Parent bin: Cellular respiration > tricarboxylic acid cycle > 2-oxoglutarate dehydrogenase complex

Genes assigned to this bin (3):
- DDU127G0017
- DDU556G1051
- DDU613G0679
